Pathway: Hormone signaling - Capsella rubella (pink shepherd's-purse)
KEGG pathway crb04081
Organism: Capsella rubella (pink shepherd's-purse) (Eukaryotes > Plants > Eudicots > Mustard family)
Projected from a reference pathway through KEGG orthologs, so not all of it need apply to this organism.
Class: Environmental Information Processing > Signaling molecules and interaction

Genes:
- 17877798: guanine nucleotide-binding protein subunit beta [K04536]
- 17883134: solute carrier family 40 member 2 [K14685]
- 17890185: solute carrier family 40 member 1 isoform X1 [K14685]
- 17877491: heptahelical transmembrane protein 2 [K07297]
- 17880193: heptahelical transmembrane protein 4 [K07297]
- 17883511: heptahelical transmembrane protein 1 [K07297]
- 17888627: heptahelical transmembrane protein 3 isoform X2 [K07297]
